Organism: Scaptodrosophila lebanonensis. Proteins placed by automatic annotation (unreviewed entries).

Sub-pathway: FMN from riboflavin (ATP route)
Step 1 of 1: riboflavin kinase (EC 2.7.1.26). Genes: LOC115623357 (A0A6J2T9F7)
  riboflavin + ATP = FMN + ADP + H(+) [RHEA:14357]

Pathway: FMN biosynthesis (cofactor biosynthesis) in Scaptodrosophila lebanonensis.
